Organism: Planococcus halocryophilus. Proteins placed by automatic annotation (unreviewed entries).

Sub-pathway: chorismate from D-erythrose 4-phosphate and phosphoenolpyruvate
Step 2 of 7: 3-dehydroquinate synthase (EC 4.2.3.4). Genes: aroB (BBI08_05845, A0A1C7DP69)
  7-phospho-2-dehydro-3-deoxy-D-arabino-heptonate = 3-dehydroquinate + phosphate [RHEA:21968]
Step 3 of 7: 3-dehydroquinate dehydratase (EC 4.2.1.10). Genes: aroQ (BBI08_03385, A0A1C7DN66)
  3-dehydroquinate = 3-dehydroshikimate + H2O [RHEA:21096]
Step 4 of 7: shikimate dehydrogenase (NADP(+)) (EC 1.1.1.25). Genes: aroE (BBI08_02975, A0A1C7DN54)
  shikimate + NADP(+) = 3-dehydroshikimate + NADPH + H(+) [RHEA:17737]
Step 5 of 7: shikimate kinase (EC 2.7.1.71). Genes: aroK (BBI08_03350, A0A1C7DMX0), aroK (BBI08_14175, A0A1C7DTF5)
  shikimate + ATP = 3-phosphoshikimate + ADP + H(+) [RHEA:13121]
Step 6 of 7: 3-phosphoshikimate 1-carboxyvinyltransferase (EC 2.5.1.19). Genes: aroA (BBI08_05830, A0A1C7DPP3)
  3-phosphoshikimate + phosphoenolpyruvate = 5-O-(1-carboxyvinyl)-3-phosphoshikimate + phosphate [RHEA:21256]
Step 7 of 7: chorismate synthase (EC 4.2.3.5). Genes: aroC (BBI08_05850, A0A1C7DQ47)
  5-O-(1-carboxyvinyl)-3-phosphoshikimate = chorismate + phosphate [RHEA:21020]

Pathway: chorismate biosynthesis (metabolic intermediate biosynthesis) in Planococcus halocryophilus.
